Organism: Cenchrus purpureus
Source: MapMan bin assignment (PLAZA 5.0)

Genes assigned to this bin (2):
- GWHGAORA033261
- GWHGAORA041715

MapMan bin: Secondary metabolism > terpenoids > methylerythritol phosphate (MEP) pathway > 1-deoxy-D-xylulose 5-phosphate reductase (DXR)
Identifier: 9.1.2.3
Parent bin: Secondary metabolism > terpenoids > methylerythritol phosphate (MEP) pathway
